EMBL GEMs Rhizobium oryziradicis N19: Membrane Lipid Metabolism
Organism: Rhizobium oryziradicis N19
57 reactions and 30 genes.
The model file names no subsystems; reactions are grouped by the subsystem or pathway that their identifiers have in BiGG, VMH, KEGG or MetaCyc, so a group may be only a fragment of its pathway.

1. Acyl-CoA dehydrogenase (butanoyl-CoA) (ACOAD1f), EC 1.3.99.3
   Butanoyl-CoA + FAD ⇌ Crotonoyl-CoA + FADH2  (cytosol)
   Genes: WP_075637541.1 or WP_075638901.1 or WP_075638986.1 or WP_075640592.1

2. 3-hydroxyacyl-CoA dehydratase (3-hydroxybutanoyl-CoA) (ECOAH1), EC 4.2.1.55
   (S)-3-Hydroxybutanoyl-CoA ⇌ Crotonoyl-CoA + H2O  (cytosol)
   Genes: WP_075639349.1 or WP_075640988.1

3. Acyl-CoA dehydrogenase (hexanoyl-CoA) (ACOAD2f), EC 1.3.99.3
   FAD + Hexanoyl-CoA (n-C6:0CoA) ⇌ FADH2 + Trans-Hex-2-enoyl-CoA  (cytosol)
   Genes: WP_075637541.1 or WP_075638901.1 or WP_075638986.1 or WP_075640592.1

4. 3-hydroxyacyl-CoA dehydratase (3-hydroxyhexanoyl-CoA) (ECOAH2), EC 4.2.1.74
   (S)-3-Hydroxyhexanoyl-CoA ⇌ H2O + Trans-Hex-2-enoyl-CoA  (cytosol)
   Genes: WP_075639349.1 or WP_075640988.1

5. Acyl-CoA dehydrogenase (octanoyl-CoA) (ACOAD3f), EC 1.3.99.3
   FAD + Octanoyl-CoA (n-C8:0CoA) ⇌ FADH2 + Trans-Oct-2-enoyl-CoA  (cytosol)
   Genes: WP_075638901.1 or WP_075638986.1 or WP_075640592.1

6. 3-hydroxyacyl-CoA dehydratase (3-hydroxyoctanoyl-CoA) (ECOAH3), EC 4.2.1.74
   (S)-3-Hydroxyoctanoyl-CoA ⇌ H2O + Trans-Oct-2-enoyl-CoA  (cytosol)
   Genes: WP_075639349.1 or WP_075640988.1

7. Acyl-CoA dehydrogenase (dodecanoyl-CoA) (ACOAD5f), EC 1.3.99.3
   Dodecanoyl-CoA (n-C12:0CoA) + FAD → Trans-Dodec-2-enoyl-CoA + FADH2  (cytosol)
   Genes: WP_075638901.1 or WP_075638986.1 or WP_075640592.1

8. 3-hydroxyacyl-CoA dehydratase (3-hydroxydodecanoyl-CoA) (ECOAH5), EC 4.2.1.74
   (S)-3-Hydroxydodecanoyl-CoA ⇌ Trans-Dodec-2-enoyl-CoA + H2O  (cytosol)
   Genes: WP_075639349.1 or WP_075640988.1

9. Acyl-CoA dehydrogenase (tetradecanoyl-CoA) (ACOAD6f), EC 1.3.99.3
   FAD + Tetradecanoyl-CoA (n-C14:0CoA) ⇌ FADH2 + Trans-Tetradec-2-enoyl-CoA  (cytosol)
   Genes: WP_075638901.1 or WP_075638986.1 or WP_075640592.1

10. 3-cis-2-trans-enoyl-CoA isomerase (CTECOAI6), EC 5.3.3.8
   Tetradecenoyl-CoA (n-C14:1CoA) ⇌ Trans-Tetradec-2-enoyl-CoA  (cytosol)
   Genes: WP_075639706.1 or WP_075640988.1

11. 3-hydroxyacyl-CoA dehydratase (3-hydroxytetradecanoyl-CoA) (ECOAH6), EC 4.2.1.74
   (S)-3-Hydroxytetradecanoyl-CoA ⇌ H2O + Trans-Tetradec-2-enoyl-CoA  (cytosol)
   Genes: WP_075639349.1 or WP_075640988.1

12. Acyl-CoA dehydrogenase (octadecanoyl-CoA) (ACOAD8f)
   FAD + Stearoyl-CoA (n-C18:0CoA) ⇌ FADH2 + Trans-Octadec-2-enoyl-CoA  (cytosol)
   Genes: WP_075638901.1 or WP_075638986.1 or WP_075640592.1

13. 3-cis-2-trans-enoyl-CoA isomerase (CTECOAI8), EC 5.3.3.8
   Octadecenoyl-CoA (n-C18:1CoA) ⇌ Trans-Octadec-2-enoyl-CoA  (cytosol)
   Genes: WP_075639706.1 or WP_075640988.1

14. 3-hydroxyacyl-CoA dehydratase (3-hydroxyoctadecanoyl-CoA) (ECOAH8), EC 4.2.1.134
   (S)-3-Hydroxyoctadecanoyl-CoA ⇌ H2O + Trans-Octadec-2-enoyl-CoA  (cytosol)
   Genes: WP_075640988.1

15. 3-cis-2-trans-enoyl-CoA isomerase (CTECOAI7), EC 5.3.3.8
   Hexadecenoyl-CoA (n-C16:1CoA) ⇌ Trans-Hexadec-2-enoyl-CoA  (cytosol)
   Genes: WP_075639706.1 or WP_075640988.1

16. Acyl-CoA dehydrogenase (hexadecanoyl-CoA) (ACOAD7f), EC 1.3.99.3
   FAD + Palmitoyl-CoA (n-C16:0CoA) ⇌ FADH2 + Trans-Hexadec-2-enoyl-CoA  (cytosol)
   Genes: WP_075638901.1 or WP_075638986.1 or WP_075640592.1

17. 3-hydroxyacyl-CoA dehydratase (3-hydroxyhexadecanoyl-CoA) (ECOAH7), EC 4.2.1.74
   (S)-3-Hydroxyhexadecanoyl-CoA ⇌ H2O + Trans-Hexadec-2-enoyl-CoA  (cytosol)
   Genes: WP_075639349.1 or WP_075640988.1

18. Acetyl-CoA C-acetyltransferase (ACACT1r), EC 2.3.1.9
   2 Acetyl-CoA ⇌ Acetoacetyl-CoA + CoA  (cytosol)
   Genes: WP_075638987.1 or WP_075641341.1 or WP_075641769.1

19. 3-hydroxyacyl-CoA dehydrogenase (acetoacetyl-CoA) (HACD1), EC 1.1.1.35
   Acetoacetyl-CoA + H+ + NADH ⇌ (S)-3-Hydroxybutanoyl-CoA + NAD+  (cytosol)
   Genes: WP_075638046.1 or WP_075641565.1

20. 3-hydroxyacyl-CoA dehydrogenase (acetoacetyl-CoA) (HACD1i), EC 1.1.1.35
   (S)-3-Hydroxybutanoyl-CoA + NAD+ → Acetoacetyl-CoA + H+ + NADH  (cytosol)
   Genes: WP_075637540.1 or WP_075639706.1

21. 3-ketoacyl-CoA thiolase (KAT1), EC 2.3.1.9
   Acetoacetyl-CoA + CoA → 2 Acetyl-CoA  (cytosol)
   Genes: WP_075637550.1

22. Acetyl-CoA C-acyltransferase (butanoyl-CoA) (r) (ACACT2r), EC 2.3.1.9
   Acetyl-CoA + Butanoyl-CoA ⇌ 3-Oxohexanoyl-CoA + CoA  (cytosol)
   Genes: WP_075638987.1 or WP_075641341.1

23. 3-hydroxyacyl-CoA dehydrogenase (3-oxohexanoyl-CoA) (HACD2), EC 1.1.1.35
   3-Oxohexanoyl-CoA + H+ + NADH ⇌ (S)-3-Hydroxyhexanoyl-CoA + NAD+  (cytosol)
   Genes: WP_075638046.1 or WP_075641565.1

24. 3-hydroxyacyl-CoA dehydrogenase (3-oxohexanoyl-CoA) (HACD2i), EC 1.1.1.35
   (S)-3-Hydroxyhexanoyl-CoA + NAD+ → 3-Oxohexanoyl-CoA + H+ + NADH  (cytosol)
   Genes: WP_075637540.1 or WP_075639706.1

25. Acetyl-CoA C-acyltransferase (hexanoyl-CoA) (r) (ACACT3r), EC 2.3.1.9
   Acetyl-CoA + Hexanoyl-CoA (n-C6:0CoA) ⇌ 3-Oxooctanoyl-CoA + CoA  (cytosol)
   Genes: WP_075638987.1

26. 3-hydroxyacyl-CoA dehydrogenase (3-oxooctanoyl-CoA) (HACD3), EC 1.1.1.35
   3-Oxooctanoyl-CoA + H+ + NADH ⇌ (S)-3-Hydroxyoctanoyl-CoA + NAD+  (cytosol)
   Genes: WP_075638046.1 or WP_075641565.1

27. 3-hydroxyacyl-CoA dehydrogenase (3-oxooctanoyl-CoA) (HACD3i), EC 1.1.1.35
   (S)-3-Hydroxyoctanoyl-CoA + NAD+ → 3-Oxooctanoyl-CoA + H+ + NADH  (cytosol)
   Genes: WP_075637540.1 or WP_075639706.1

28. Acetyl-CoA C-acyltransferase (octanoyl-CoA) (r) (ACACT4r), EC 2.3.1.9
   Acetyl-CoA + Octanoyl-CoA (n-C8:0CoA) ⇌ 3-Oxodecanoyl-CoA + CoA  (cytosol)
   Genes: WP_075638987.1

29. 3-hydroxyacyl-CoA dehydrogenase (3-oxodecanoyl-CoA) (HACD4), EC 1.1.1.35
   3-Oxodecanoyl-CoA + H+ + NADH ⇌ (S)-3-Hydroxydecanoyl-CoA + NAD+  (cytosol)
   Genes: WP_075638046.1 or WP_075641565.1

30. 3-hydroxyacyl-CoA dehydratase (3-hydroxydecanoyl-CoA) (ECOAH4), EC 4.2.1.74
   (S)-3-Hydroxydecanoyl-CoA ⇌ Trans-Dec-2-enoyl-CoA + H2O  (cytosol)
   Genes: WP_075639349.1 or WP_075640988.1

31. Acyl-CoA dehydrogenase (decanoyl-CoA) (ACOAD4f), EC 1.3.99.3
   Decanoyl-CoA (n-C10:0CoA) + FAD ⇌ Trans-Dec-2-enoyl-CoA + FADH2  (cytosol)
   Genes: WP_075638901.1 or WP_075638986.1 or WP_075640592.1

32. 3-hydroxyacyl-CoA dehydrogenase (3-oxodecanoyl-CoA) (HACD4i), EC 1.1.1.35
   (S)-3-Hydroxydecanoyl-CoA + NAD+ → 3-Oxodecanoyl-CoA + H+ + NADH  (cytosol)
   Genes: WP_075637540.1 or WP_075639706.1

33. Acetyl-CoA C-acyltransferase (dodecanoyl-CoA) (r) (ACACT6r), EC 2.3.1.9
   Acetyl-CoA + Dodecanoyl-CoA (n-C12:0CoA) ⇌ 3-Oxotetradecanoyl-CoA + CoA  (cytosol)
   Genes: WP_075638987.1

34. 3-hydroxyacyl-CoA dehydrogenase (3-oxotetradecanoyl-CoA) (HACD6), EC 1.1.1.35
   3-Oxotetradecanoyl-CoA + H+ + NADH ⇌ (S)-3-Hydroxytetradecanoyl-CoA + NAD+  (cytosol)
   Genes: WP_075638046.1 or WP_075641565.1

35. 3-hydroxyacyl-CoA dehydrogenase (3-oxotetradecanoyl-CoA) (HACD6i), EC 1.1.1.35
   (S)-3-Hydroxytetradecanoyl-CoA + NAD+ → 3-Oxotetradecanoyl-CoA + H+ + NADH  (cytosol)
   Genes: WP_075637540.1 or WP_075639706.1

36. Acetyl-CoA C-acyltransferase (tetradecanoyl-CoA) (r) (ACACT7r), EC 2.3.1.9
   Acetyl-CoA + Tetradecanoyl-CoA (n-C14:0CoA) ⇌ 3-Oxohexadecanoyl-CoA + CoA  (cytosol)
   Genes: WP_075638987.1

37. 3-hydroxyacyl-CoA dehydrogenase (3-oxohexadecanoyl-CoA) (HACD7), EC 1.1.1.35
   3-Oxohexadecanoyl-CoA + H+ + NADH ⇌ (S)-3-Hydroxyhexadecanoyl-CoA + NAD+  (cytosol)
   Genes: WP_075638046.1 or WP_075641565.1

38. 3-hydroxyacyl-CoA dehydrogenase (3-oxohexadecanoyl-CoA) (HACD7i), EC 1.1.1.35
   (S)-3-Hydroxyhexadecanoyl-CoA + NAD+ → 3-Oxohexadecanoyl-CoA + H+ + NADH  (cytosol)
   Genes: WP_075637540.1 or WP_075639706.1

39. Acetyl-CoA acyltransferase (hexadecanoyl-CoA), (r) (ACACT8r)
   3-Oxooctadecanoyl-CoA + CoA ⇌ Acetyl-CoA + Palmitoyl-CoA (n-C16:0CoA)  (cytosol)
   Genes: WP_075638987.1

40. Acetyl-CoA carboxylase (ACCOAC), EC 6.4.1.2
   Acetyl-CoA + ATP + Bicarbonate → ADP + H+ + Malonyl-CoA + Phosphate  (cytosol)
   Genes: WP_075640607.1 and WP_075640608.1 and WP_075641536.1 and WP_075641602.1

41. Malonyl-CoA-ACP transacylase (MCOATA), EC 2.3.1.86
   Acyl carrier protein + Malonyl-CoA ⇌ CoA + Malonyl-[acyl-carrier protein]  (cytosol)
   Genes: WP_075640457.1 or (WP_075640457.1 and WP_075641075.1)

42. Fatty acid biosynthesis (n-C12:0) (C120SN)
   Acetoacetyl-ACP + 14 H+ + 4 Malonyl-[acyl-carrier protein] + 10 NADPH → 4 Acyl carrier protein + 4 CO2 + Dodecanoyl-ACP (n-C12:0ACP) + 5 H2O + 10 NADP+  (cytosol)
   Genes: (WP_075639250.1 and WP_075639251.1 and WP_075639252.1 and WP_075640458.1) or (WP_075639250.1 and WP_075639252.1 and WP_075640458.1 and WP_075641076.1) or (WP_075639251.1 and WP_075639252.1 and WP_075640458.1 and WP_075641116.1) or (WP_075639252.1 and WP_075640458.1 and WP_075641076.1 and WP_075641116.1)

43. Acetyl-CoA ACP transacylase (ACOATA), EC 2.3.1.86
   Acyl carrier protein + Acetyl-CoA ⇌ Acetyl-ACP + CoA  (cytosol)
   Genes: WP_075639251.1 or WP_075640525.1 or WP_075640706.1 or WP_075641076.1 or (WP_075640525.1 and WP_075641075.1)

44. Beta-ketoacyl-ACP synthase (KAS14), EC 2.3.1.86
   Acetyl-ACP + H+ + Malonyl-[acyl-carrier protein] → Acyl carrier protein + Acetoacetyl-ACP + CO2  (cytosol)
   Genes: WP_075639251.1 or WP_075639462.1 or WP_075640525.1 or WP_075640706.1 or WP_075640707.1 or WP_075641076.1

45. Fatty acid biosynthesis (n-C14:0) (C140SN)
   Acetoacetyl-ACP + 17 H+ + 5 Malonyl-[acyl-carrier protein] + 12 NADPH → 5 Acyl carrier protein + 5 CO2 + 6 H2O + Myristoyl-ACP (n-C14:0ACP) + 12 NADP+  (cytosol)
   Genes: (WP_075639250.1 and WP_075639251.1 and WP_075639252.1 and WP_075640458.1) or (WP_075639250.1 and WP_075639252.1 and WP_075640458.1 and WP_075641076.1) or (WP_075639251.1 and WP_075639252.1 and WP_075640458.1 and WP_075641116.1) or (WP_075639252.1 and WP_075640458.1 and WP_075641076.1 and WP_075641116.1)

46. Fatty acid biosynthesis (n-C14:1) (C141SN)
   Acetoacetyl-ACP + 16 H+ + 5 Malonyl-[acyl-carrier protein] + 11 NADPH → 5 Acyl carrier protein + 5 CO2 + 6 H2O + 11 NADP+ + Cis-tetradec-7-enoyl-[acyl-carrier protein] (n-C14:1)  (cytosol)
   Genes: WP_075639250.1 and WP_075639251.1 and WP_075639252.1 and WP_075640458.1 and WP_075641116.1

47. Fatty acid biosynthesis (n-C16:0) (C160SN)
   Acetoacetyl-ACP + 20 H+ + 6 Malonyl-[acyl-carrier protein] + 14 NADPH → 6 Acyl carrier protein + 6 CO2 + 7 H2O + 14 NADP+ + Palmitoyl-ACP (n-C16:0ACP)  (cytosol)
   Genes: (WP_075639250.1 and WP_075639251.1 and WP_075639252.1 and WP_075640458.1) or (WP_075639250.1 and WP_075639252.1 and WP_075640458.1 and WP_075641076.1) or (WP_075639251.1 and WP_075639252.1 and WP_075640458.1 and WP_075641116.1) or (WP_075639252.1 and WP_075640458.1 and WP_075641076.1 and WP_075641116.1)

48. Fatty acid biosynthesis (n-C16:1) (C161SN)
   Acetoacetyl-ACP + 19 H+ + 6 Malonyl-[acyl-carrier protein] + 13 NADPH → 6 Acyl carrier protein + 6 CO2 + 7 H2O + Cis-hexadec-9-enoyl-[acyl-carrier protein] (n-C16:1) + 13 NADP+  (cytosol)
   Genes: WP_075639250.1 and WP_075639251.1 and WP_075639252.1 and WP_075640458.1 and WP_075641116.1

49. Fatty acid biosynthesis (n-C18:1) (C181SN)
   Acetoacetyl-ACP + 22 H+ + 7 Malonyl-[acyl-carrier protein] + 15 NADPH → 7 Acyl carrier protein + 7 CO2 + 8 H2O + 15 NADP+ + Cis-octadec-11-enoyl-[acyl-carrier protein] (n-C18:1)  (cytosol)
   Genes: WP_075639250.1 and WP_075639251.1 and WP_075639252.1 and WP_075640458.1 and WP_075641076.1 and WP_075641116.1

50. 3-hydroxy-myristoyl-ACP synthesis (KAS16)
   Dodecanoyl-ACP (n-C12:0ACP) + 2 H+ + Malonyl-[acyl-carrier protein] + NADPH → (R)-3-Hydroxytetradecanoyl-[acyl-carrier protein] + Acyl carrier protein + CO2 + NADP+  (cytosol)
   Genes: (WP_075639251.1 and WP_075640458.1) or (WP_075640458.1 and WP_075641076.1)

51. Beta-ketoacyl-ACP synthase (2) (KAS15), EC 2.3.1.180
   Acetyl-CoA + H+ + Malonyl-[acyl-carrier protein] → Acetoacetyl-ACP + CO2 + CoA  (cytosol)
   Genes: WP_075640525.1 or WP_075641076.1

52. Malonyl-ACP decarboxylase (MACPD), EC 4.1.1.87
   H+ + Malonyl-[acyl-carrier protein] → Acetyl-ACP + CO2  (cytosol)
   Genes: WP_075639251.1 or WP_075639462.1 or WP_075640525.1 or WP_075641076.1

53. Acetyl-CoA C-acyltransferase (decanoyl-CoA) (r) (ACACT5r), EC 2.3.1.9
   3-Oxododecanoyl-CoA + CoA → Acetyl-CoA + Decanoyl-CoA (n-C10:0CoA)  (cytosol)
   Genes: WP_075638987.1

54. 3-hydroxyacyl-CoA dehydrogenase (3-oxododecanoyl-CoA) (HACD5), EC 1.1.1.35
   3-Oxododecanoyl-CoA + H+ + NADH ⇌ (S)-3-Hydroxydodecanoyl-CoA + NAD+  (cytosol)
   Genes: WP_075638046.1 or WP_075641565.1

55. 3-hydroxyacyl-CoA dehydrogenase (3-oxododecanoyl-CoA) (HACD5i), EC 1.1.1.35
   (S)-3-Hydroxydodecanoyl-CoA + NAD+ → 3-Oxododecanoyl-CoA + H+ + NADH  (cytosol)
   Genes: WP_075637540.1 or WP_075639706.1

56. 3-hydroxyacyl-CoA dehydrogenase (3-oxooctadecanoyl-CoA), peroxisomal (HACD8), EC 1.1.1.35
   3-Oxooctadecanoyl-CoA + H+ + NADH ⇌ (S)-3-Hydroxyoctadecanoyl-CoA + NAD+  (cytosol)
   Genes: WP_075638046.1 or WP_075641565.1

57. 3-hydroxyacyl-CoA dehydrogenase (3-oxooctadecanoyl-CoA) (HACD8i), EC 1.1.1.35
   (S)-3-Hydroxyoctadecanoyl-CoA + NAD+ → 3-Oxooctadecanoyl-CoA + H+ + NADH  (cytosol)
   Genes: WP_075639706.1

Genes: WP_075638987.1, WP_075641341.1, WP_075641769.1, WP_075640607.1, WP_075640608.1, WP_075641536.1, WP_075641602.1, WP_075637541.1, WP_075638901.1, WP_075638986.1, WP_075640592.1, WP_075639251.1, WP_075640525.1, WP_075640706.1, WP_075641076.1, WP_075641075.1, WP_075639250.1, WP_075639252.1, WP_075640458.1, WP_075641116.1, WP_075639706.1, WP_075640988.1, WP_075639349.1, WP_075638046.1, WP_075641565.1, WP_075637540.1, WP_075639462.1, WP_075640707.1, WP_075637550.1, WP_075640457.1